TGF-beta signaling pathway - Mesocricetus auratus (golden hamster)
KEGG pathway maua04350
Organism: Mesocricetus auratus (golden hamster) (Eukaryotes > Animals > Mammals > Rodents)
Projected from a reference pathway through KEGG orthologs, so not all of it need apply to this organism.
Class: Environmental Information Processing > Signal transduction

The transforming growth factor-beta (TGF-beta) family members, which include TGF-betas, activins and bone morphogenetic proteins (BMPs), are structurally related secreted cytokines found in species ranging from worms and insects to mammals. A wide spectrum of cellular functions such as proliferation, apoptosis, differentiation and migration are regulated by TGF-beta family members. TGF-beta family member binds to the Type II receptor and recruits Type I, whereby Type II receptor phosphorylates and activates Type I. The Type I receptor, in turn, phosphorylates receptor-activated Smads ( R-Smads: Smad1, Smad2, Smad3, Smad5, and Smad8). Once phosphorylated, R-Smads associate with the co-mediator Smad, Smad4, and the heteromeric complex then translocates into the nucleus. In the nucleus, Smad complexes activate specific genes through cooperative interactions with other DNA-binding and coactivator (or co-repressor) proteins.

[Interactions and regulation (reference wiring, genes placed by orthology)]
- Bmp2/Bmp4/Bmp6 activates Bmpr1a/Bmpr1b/Acvr1.
- Bmpr1a/Bmpr1b/Acvr1 activates Smad1/Smad5/Smad9 by phosphorylation.
- Bmpr1a/Bmpr1b/Acvr1 binds Bmpr2/Acvr2a and the complex of Hjv + Neo1.
- Inhbb activates Bmpr1a/Bmpr1b/Acvr1.
- The complex of Smad4 + Smad1/Smad5/Smad9 induces expression of Hamp.
- The complex of Fe3+ + 101828182 [TF]/101828453 [TF] activates Tfrc.
- Tfrc activates the complex of Tfr2 + Hfe.
- The complex of Tfr2 + Hfe binds Hjv.
- Fe3+ binds 101828182 [TF]/101828453 [TF].
- Neo1 binds Hjv.
- Rgma/Rgmb binds Bmpr1a/Bmpr1b/Acvr1.
- Smad1/Smad5/Smad9 activates Smad4.
- Hfe binds Tfr2.
- Grem1/Grem2 inhibits Bmp2 group (Bmp2, Bmp4, Bmp5, Bmp6, Bmp7, Bmp8a, Gdf5, Gdf6, Gdf7, Amh, 121143948 [BMP8]).
- Bmp2 group activates Bmpr2/Amhr2.
- Nbl1 inhibits Bmp2 group.
- Chrd inhibits Bmp2 group.
- Bmp2/Bmp4 activates Bmpr1a/Bmpr1b/Acvr1.
- Nog inhibits Bmp2 group.
- Bambi inhibits Bmpr1a/Bmpr1b/Acvr1.
- The complex of Smad4 + Smad1/Smad5/Smad9 induces expression of Id1 group (Id1, Id2, Id3, Id4).
- Mapk1/Mapk3 inhibits Smad1/Smad5/Smad9 and Smad2/Smad3.
- Smad2/Smad3 activates Smad4.
- Tmem53 inhibits Smad1/Smad5/Smad9.
- Lemd3 inhibits Smad1/Smad5/Smad9 and Smad2/Smad3.
- Thbs1 inhibits Ltbp1.
- Ltbp1 inhibits Tgfb1/Tgfb2/Tgfb3.
- Tgfb1/Tgfb2/Tgfb3 activates Tgfbr2.
- Tgfbr2 activates Rhoa/101833518 [RHOA] and Ppp2r1b group (Ppp2r1b, Ppp2r1a, Ppp2ca, Ppp2cb).
- Ppp2r1b group activates Rps6kb2/Rps6kb1 by dephosphorylation.
- Rhoa/101833518 [RHOA] activates Rock1.
- Dcn inhibits Tgfb1/Tgfb2/Tgfb3.
- Ifng indirectly activates Smad6/Smad7.
- Smad6/Smad7 inhibits Smad2/Smad3 and Smad1/Smad5/Smad9.
- Smad6/Smad7 binds Smurf2/Smurf1.
- Smurf2/Smurf1 inhibits the complex of Tgfbr2 + Tgfbr1.
- Tnf indirectly activates Smad6/Smad7.
- Bambi inhibits Tgfbr1.
- Tgfbr1 activates Smad2/Smad3 by phosphorylation.
- Zfyve16/Zfyve9 dissociates from Smad2/Smad3.
- The complex of Smad4 + Smad2/Smad3 activates the complex of Tfdp1 + E2f4/E2f5/121139396 [E2F4_5] + Rbl1.
- The complex of Tfdp1 + E2f4/E2f5/121139396 [E2F4_5] + Rbl1 represses expression of Myc.
- Myc inhibits Cdkn2b.
- The complex of Skp1 group (Skp1, 101837227 [SKP1], 121133135 [SKP1], 121137482 [SKP1]) + Cul1 + Rbx1 inhibits Smad2/Smad3.
- Ski binds the complex of Ncor1 + Skil + Hdac1/Hdac2/121139983 [HDAC1_2] + Sin3a.
- The complex of Ski + Ncor1 + Skil + Hdac1/Hdac2/121139983 [HDAC1_2] + Sin3a inhibits Smad4.
- Fmod inhibits Tgfb1/Tgfb2/Tgfb3.
- Emp3 binds Tgfbr2.
- Lrrc32/Nrros activates Tgfb1/Tgfb2/Tgfb3 by binding.
- Tgif1/Tgif2 inhibits Smad2/Smad3.
- The complex of Sp1 + Ep300/Crebbp induces expression of Cdkn2b.
- Fst inhibits Inhba group (Inhba, Inhbb, Inhbc, Inhbe).
- Inhba group activates Acvr2a/Acvr2b.
- Inhba group inhibits Tgfb1/Tgfb2/Tgfb3 and Nodal.
- Nodal activates Acvr2a/Acvr2b.
- Lefty1/101836304 [LEFTY] inhibits Tgfb1/Tgfb2/Tgfb3 and Nodal.
- Igsf1 inhibits Acvr1/Acvr1b.
- Acvr1/Acvr1b activates Smad2/Smad3 by phosphorylation.
- Bambi inhibits Acvr1/Acvr1b.
- Acvr1b/Acvr1c activates Smad2/Smad3 by phosphorylation.
- The complex of Smad4 + Smad2/Smad3 induces expression of Pitx2.

[Genes]
- 101837227: S-phase kinase-associated protein 1-like [K03094]
- Skp1 (110340475): S-phase kinase-associated protein 1 [K03094]
- 121133135: S-phase kinase-associated protein 1-like [K03094]
- 121137482: S-phase kinase-associated protein 1-like [K03094]
- Tnf (101843732): tumor necrosis factor [K03156]
- Cul1 (101824322): cullin-1 [K03347]
- Ppp2r1b (101829513): serine/threonine-protein phosphatase 2A 65 kDa regulatory subunit A beta isoform isoform X7 [K03456]
- Ppp2r1a (101837844): serine/threonine-protein phosphatase 2A 65 kDa regulatory subunit A alpha isoform [K03456]
- Rbx1 (101838028): E3 ubiquitin-protein ligase RBX1 [K03868; EC 2.3.2.32]
- Mapk1 (101825943): mitogen-activated protein kinase 1 [K04371; EC 2.7.11.24]
- Mapk3 (101841668): LOW QUALITY PROTEIN: mitogen-activated protein kinase 3 [K04371; EC 2.7.11.24]
- Myc (101826382): myc proto-oncogene protein [K04377]
- Ppp2ca (101823886): serine/threonine-protein phosphatase 2A catalytic subunit alpha isoform [K04382; EC 3.1.3.16]
- Ppp2cb (101842848): serine/threonine-protein phosphatase 2A catalytic subunit beta isoform [K04382; EC 3.1.3.16]
- Tgfbr2 (101841725): TGF-beta receptor type-2 isoform X2 [K04388; EC 2.7.11.30]
- Ep300 (101838297): histone acetyltransferase p300 isoform X1 [K04498; EC 2.3.1.48]
- Crebbp (101842987): CREB-binding protein isoform X1 [K04498; EC 2.3.1.48]
- Smad2 (101831324): mothers against decapentaplegic homolog 2 [K04500]
- Smad4 (101843946): mothers against decapentaplegic homolog 4 [K04501]
- Rhoa (101831918): transforming protein RhoA [K04513]
- 101833518: transforming protein RhoA-like [K04513]
- Rock1 (101843167): rho-associated protein kinase 1 isoform X1 [K04514; EC 2.7.11.39]
- Ncor1 (101826693): nuclear receptor co-repressor 1 [K04650]
- Chrd (101833063): chordin [K04657]
- Nog (101834821): noggin [K04658]
- Dcn (101835832): decorin [K04660]
- Fst (101835278): follistatin [K04661]
- Bmp4 (101828063): bone morphogenetic protein 4 [K04662]
- Bmp5 (101824438): bone morphogenetic protein 5 [K04663]
- Gdf5 (101842028): growth/differentiation factor 5 [K04664]
- Amh (101826563): muellerian-inhibiting factor isoform X1 [K04665]
- Nodal (101842689): nodal homolog [K04666]
- Inhba (101833064): inhibin beta A chain [K04667]
- Lefty1 (101836049): left-right determination factor 1 [K04668]
- 101836304: left-right determination factor 2 [K04668]
- Acvr2a (101842415): activin receptor type-2A isoform X2 [K04670; EC 2.7.11.30]
- Bmpr2 (101843211): bone morphogenetic protein receptor type-2 isoform X1 [K04671; EC 2.7.11.30]
- Amhr2 (101825305): LOW QUALITY PROTEIN: anti-Muellerian hormone type-2 receptor [K04672; EC 2.7.11.30]
- Bmpr1a (101824186): bone morphogenetic protein receptor type-1A [K04673; EC 2.7.11.30]
- Tgfbr1 (101839669): TGF-beta receptor type-1 isoform X1 [K04674; EC 2.7.11.30]
- Acvr1 (101842059): activin receptor type-1 [K04675; EC 2.7.11.30]
- Smad1 (101829813): mothers against decapentaplegic homolog 1 [K04676]
- Smad6 (101831672): mothers against decapentaplegic homolog 6 [K04677]
- Smurf2 (101831395): E3 ubiquitin-protein ligase SMURF2 [K04678; EC 2.3.2.26]
- Smurf1 (101838251): E3 ubiquitin-protein ligase SMURF1 isoform X1 [K04678; EC 2.3.2.26]
- Zfyve16 (101834422): MAD, mothers against decapentaplegic interacting protein [K04679]
- Zfyve9 (101837423): MAD, mothers against decapentaplegic interacting protein [K04679]
- Id1 (101834420): DNA-binding protein inhibitor ID-1 isoform X2 [K04680]
- Rbl1 (101835370): retinoblastoma-like protein 1 isoform X1 [K04681]
- E2f4 (101838144): transcription factor E2F4 [K04682]
- E2f5 (101844718): transcription factor E2F5 isoform X1 [K04682]
- 121139396: LOW QUALITY PROTEIN: transcription factor E2F4-like [K04682]
- Tfdp1 (101840311): transcription factor Dp-1 isoform X1 [K04683]
- Sp1 (101842935): transcription factor Sp1 isoform X1 [K04684]
- Cdkn2b (101825579): cyclin-dependent kinase inhibitor 2B [K04685]
- Pitx2 (101826562): pituitary homeobox 2 isoform X1 [K04686]
- Ifng (101825431): interferon gamma precursor [K04687]
- Rps6kb2 (101828677): ribosomal protein S6 kinase beta-2 isoform X1 [K04688; EC 2.7.11.1]
- Rps6kb1 (101839046): ribosomal protein S6 kinase beta-1 isoform X1 [K04688; EC 2.7.11.1]
- Hdac1 (101822951): histone deacetylase 1 [K06067; EC 3.5.1.98]
- Hdac2 (101836614): histone deacetylase 2 [K06067; EC 3.5.1.98]
- 121139983: histone deacetylase 1-like [K06067; EC 3.5.1.98]
- Tfrc (101833501): transferrin receptor protein 1 [K06503]
- Neo1 (101833583): neogenin [K06766]
- Fbn1 (101827314): fibrillin 1 [K06825]
- Rgmb (101840852): RGM domain family member B [K06847]
- Fmod (101844658): fibromodulin [K08121]
- Bambi (101834144): BMP and activin membrane-bound inhibitor [K10162]
- Sin3a (101842943): paired amphipathic helix protein Sin3a [K11644]
- Tgfb1 (101834601): transforming growth factor beta-1 proprotein isoform X1 [K13375]
- Tgfb2 (101832748): transforming growth factor beta-2 proprotein isoform X1 [K13376]
- Tgfb3 (101840590): transforming growth factor beta-3 proprotein [K13377]
- Acvr1b (101831380): activin receptor type-1B [K13567; EC 2.7.11.30]
- Acvr1c (101827659): activin receptor type-1C [K13568; EC 2.7.11.30]
- Bmpr1b (101835618): bone morphogenetic protein receptor type-1B isoform X1 [K13578; EC 2.7.11.30]
- Acvr2b (101827873): activin receptor type-2B isoform X1 [K13596; EC 2.7.11.30]
- 101828182: serotransferrin [K14736]
- 101828453: inhibitor of carbonic anhydrase [K14736]
- Bmp6 (101826067): bone morphogenetic protein 6 [K16620]
- Bmp7 (101830075): bone morphogenetic protein 7 [K16621]
- Bmp8a (121143944): bone morphogenetic protein 8A [K16622]
- 121143948: bone morphogenetic protein 8A-like [K16622]
- Smad5 (101836123): mothers against decapentaplegic homolog 5 [K16790]
- Smad9 (101823303): mothers against decapentaplegic homolog 9 [K16791]
- Thbs1 (101827006): thrombospondin-1 isoform X1 [K16857]
- Id2 (101829466): DNA-binding protein inhibitor ID-2 [K17693]
- Id3 (101842545): DNA-binding protein inhibitor ID-3 [K17694]
- Id4 (101838719): DNA-binding protein inhibitor ID-4 [K17695]
- Skil (101825210): Ski-like protein [K18499]
- Tgif1 (101843252): homeobox protein TGIF1 isoform X1 [K19383]
- Lemd3 (101828748): inner nuclear membrane protein Man1 [K19410]
- Tgif2 (106020720): homeobox protein TGIF2 [K19553]
- Nbl1 (101834217): neuroblastoma suppressor of tumorigenicity 1 [K19558]
- Ltbp1 (101833414): latent-transforming growth factor beta-binding protein 1 isoform X1 [K19559]
- Smad7 (101829985): mothers against decapentaplegic homolog 7 [K19631]
- Gdf6 (101823165): growth/differentiation factor 6 [K20012]
- Gdf7 (101840121): growth/differentiation factor 7 [K20013]
- Bmp2 (101833665): bone morphogenetic protein 2 [K21283]
- Inhbb (101831396): inhibin beta B chain [K22687]
- Inhbc (101834208): inhibin beta C chain [K22688]
- Inhbe (101834483): inhibin beta E chain [K22689]
- Rgma (101842196): repulsive guidance molecule A [K23096]
- Hjv (101842995): hemojuvelin [K23100]
- Hamp (101832484): hepcidin [K23106]
- Grem1 (101825792): gremlin [K23318]
- Grem2 (101844312): gremlin [K23318]
- Thsd4 (101839389): thrombospondin type-1 domain-containing protein 4 isoform X2 [K23377]
- Smad3 (101831942): LOW QUALITY PROTEIN: mothers against decapentaplegic homolog 3 [K23605]
- Tfr2 (101833442): transferrin receptor protein 2 [K23910]
- Igsf1 (101833343): immunoglobulin superfamily member 1 [K26168]
- Emp3 (101836663): epithelial membrane protein 3 [K26257]
- Lrrc32 (101825483): transforming growth factor beta activator LRRC32 [K26316]
- Nrros (101835064): transforming growth factor beta activator LRRC33 [K26317]
- Ski (101838153): Ski oncogene [K26503]
- Hfe (101826496): hereditary hemochromatosis protein [K26535]
- Tmem53 (101836234): transmembrane protein 53 [K28359]
